Organism: Aeromonas simiae. Proteins placed by automatic annotation (unreviewed entries).

Sub-pathway: L-homoserine from L-aspartate
Step 1 of 3: aspartate kinase (EC 2.7.2.4). Genes: lysC (FE240_06440, A0A5J6WYG6), FE240_14640 (A0A5J6X261)
  L-aspartate + ATP = 4-phospho-L-aspartate + ADP [RHEA:23776]
Step 1 of 3: aspartate kinase (EC 2.7.2.4); homoserine dehydrogenase (EC 1.1.1.3). Genes: thrA (FE240_04775, A0A5J6WSG8), FE240_17290 (A0A5J6X1C7)
  L-aspartate + ATP = 4-phospho-L-aspartate + ADP [RHEA:23776]
  L-homoserine + NAD(+) = L-aspartate 4-semialdehyde + NADH + H(+) [RHEA:15757]
  L-homoserine + NADP(+) = L-aspartate 4-semialdehyde + NADPH + H(+) [RHEA:15761]
Step 2 of 3: aspartate-semialdehyde dehydrogenase (EC 1.2.1.11). Genes: asd (FE240_06430, A0A5J6WX80)
  L-aspartate 4-semialdehyde + phosphate + NADP(+) = 4-phospho-L-aspartate + NADPH + H(+) [RHEA:24284]

Sub-pathway: L-methionine from L-homocysteine (MetE route)
Step 1 of 1: 5-methyltetrahydropteroyltriglutamate--homocysteine S-methyltransferase (EC 2.1.1.14). Genes: metE (FE240_07290, A0A5J6WX99)
  5-methyltetrahydropteroyltri-L-glutamate + L-homocysteine = tetrahydropteroyltri-L-glutamate + L-methionine [RHEA:21196]

Sub-pathway: L-methionine from L-homocysteine (MetH route)
Step 1 of 1: methionine synthase (EC 2.1.1.13). Genes: metH (FE240_16370, A0A5J6X1I0)
  (6S)-5-methyl-5,6,7,8-tetrahydrofolate + L-homocysteine = (6S)-5,6,7,8-tetrahydrofolate + L-methionine [RHEA:11172]

Sub-pathway: O-succinyl-L-homoserine from L-homoserine
Step 1 of 1: homoserine O-succinyltransferase (EC 2.3.1.46). Genes: metA (FE240_00695, A0A5J6WUG3)
  L-homoserine + succinyl-CoA = O-succinyl-L-homoserine + CoA [RHEA:22008]

Pathway: L-methionine biosynthesis via de novo pathway (amino-acid biosynthesis) in Aeromonas simiae.
